# Two-component system - Rossellomorea sedimentorum
KEGG pathway rsj02020
Organism: Rossellomorea sedimentorum (Prokaryotes > Bacteria > Bacilli > Rossellomorea)
Projected from a reference pathway through KEGG orthologs, so not all of it need apply to this organism.
Only part of this genome's gene assignments is listed here.
Class: Environmental Information Processing > Signal transduction

Interactions and regulation (reference wiring, genes placed by orthology):
Key: -> activation, -| inhibition, => induced expression, =| repressed expression, --- binding, -+- dissociation, ..> indirect effect, -/- lost interaction, ... state change.
Orthophosphate is linked to pnpS (relation type not given)
Succinate/Fumarate is linked to V1502_18545 [dctS] (relation type not given)
flgM -| V1502_07420 [fliA]

Genes:
V1502_16655: cytochrome ubiquinol oxidase subunit I [K00425; EC 7.1.1.7]
V1502_05580: thiolase family protein [K00626; EC 2.3.1.9]
glsA (V1502_06580): glutaminase [K01425; EC 3.5.1.2]
glnA (V1502_07855): glutamine synthetase [K01915; EC 6.3.1.2]
dnaA (V1502_00005): chromosomal replication initiator protein [K02313]
flgM (V1502_18235): negative regulator of flagellin synthesis FlgM [K02398]
V1502_07420: FliA/WhiG family RNA polymerase sigma factor [K02405]
V1502_18190: flagellin [K02406]
V1502_19600: response regulator [K02490]
motA (V1502_04225): chemotaxis protein MotA [K02556]
rpoN (V1502_17860): RNA polymerase sigma-54 factor [K03092]
csrA (V1502_18205): carbon storage regulator [K03563]
pnpS (V1502_15890): two-component system, OmpR family, phosphate regulon sensor histidine kinase PhoR [K07636; EC 2.7.13.3]
walK (V1502_20310): two-component system, OmpR family, sensor histidine kinase VicK [K07652; EC 2.7.13.3]
spo0A (V1502_14250): two-component system, response regulator, stage 0 sporulation protein A [K07699]
V1502_04615: sensor histidine kinase [K07718; EC 2.7.13.3]
liaF (V1502_05405): lia operon protein LiaF [K11622]
V1502_18545: ATP-binding protein [K11691; EC 2.7.13.3]
